A KEGG organism pathway
Organism: Malaciobacter mytili (Prokaryotes > Bacteria > Campylobacterota > Malaciobacter)
Derived from the reference map by orthology, which does not show that the pathway is active here.

## Reactions
D-Glucose 1-phosphate => dTDP-glucose. dTTP + D-Glucose 1-phosphate <=> Diphosphate + dTDP-glucose (R02328, EC 2.7.7.24). Catalysed by glucose-1-phosphate thymidylyltransferase: AMYT_0866.
dTDP-glucose => dTDP-4-oxo-6-deoxy-D-glucose. dTDP-glucose <=> dTDP-4-oxo-6-deoxy-D-glucose + H2O (R06513, EC 4.2.1.46). Catalysed by dTDP-glucose 4,6-dehydratase: AMYT_0867, AMYT_2602.

This pathway is Acarbose and validamycin biosynthesis - Malaciobacter mytili.
KEGG pathway amyt00525
Class: Metabolism > Biosynthesis of other secondary metabolites
